pyridoxal 5'-phosphate biosynthesis II

Organism: Solanum melongena
Source: EggplantCyc enzyme list, placed on PMN pathways by enzyme name (computationally predicted pathway/genome database)

Identifier: PWY-6466
Synonyms: vitamin B6 biosynthesis
Pathway class: Vitamin B6 Biosynthesis
Linked pathways: pyridoxal 5'-phosphate -> 4-amino-2-methyl-5-diphosphomethylpyrimidine biosynthesis II; D-glyceraldehyde 3-phosphate -> Glycolysis; D-ribose 5-phosphate -> pentose phosphate pathway (non-oxidative branch); L-glutamine -> L-glutamine biosynthesis I
Evidence in the reference record: experimental
References: PMID 20919991, 15771487, 16157873, 19523954, 14764090, 12271461, 12649274, 9791124

Summary (from the reference record of this pathway):
Pyridoxal-5'-phosphate (PLP, vitamin B6) is an essential cofactor in all living systems [PMID 7748903]. It plays an important role in amino acid and carbohydrate metabolism and has also been implicated in singlet oxygen resistance [PMID 11701851]. Some anaerobic bacteria, such as E. coli, synthsize pyridoxal 5'-phosphate from D-erythrose-4-phosphate and 1-deoxy-D-xylulose 5-phosphate in a multistep pathway, as described in pyridoxal 5'-phosphate biosynthesis I in MetaCyc. However, most bacteria, as well as archaebacteria, fungi, and plants synthesize PLP in a single complex reaction, as described in here. The reaction is catalyzed by the pyridoxal 5'-phosphate synthase complex, a dimeric complex that includes two different subunits [PMID 16030023]. The glutamine hydrolase subunit (encoded by pdxT) catalyzes the hydrolysis of L-glutamine, producing L-glutamate and ammonia [PMID 14585832]. The ammonia is not released from the enzyme - instead, it is channeled to the active site of the synthase subunit (pdxS) by a 100Å tunnel. The synthase subunit (Pdx1, pdxS) condenses the ammonium with D-ribose-5-phosphate and D-glyceraldehyde-3-phosphate in a complex series of reactions and produces pyridoxal 5'-phosphate [PMID 18271580]. The purified proteins have been used in vitro in a reconstituted system [PMID 15771487], and a detailed model for the enzyme's mechanism has been suggested [PMID 17189272, 18271580, 18260082, 18516049].

Steps:
1. aldehydo-D-ribose 5-phosphate + D-glyceraldehyde 3-phosphate + L-glutamine => H+ + pyridoxal 5'-phosphate + L-glutamate + phosphate + 3 H2O (EC 4.3.3.6; RXN-11322)
   enzyme: pyridoxal 5'-phosphate synthase, encoded by SME2.5_00049.1_G00018.1, SME2.5_28481.1_G00001.1, SME2.5_00183.1_G00007.1, SME2.5_00381.1_G00005.1

Genes (4): SME2.5_00049.1_G00018.1, SME2.5_28481.1_G00001.1, SME2.5_00183.1_G00007.1, SME2.5_00381.1_G00005.1
